D-alanine biosynthesis in Hydrogenispora ethanolica

Class: Amino-acid biosynthesis. Proteins placed by automatic annotation (unreviewed entries).

Sub-pathway: D-alanine from L-alanine
Step 1 of 1: alanine racemase (EC 5.1.1.1). Genes: EDC14_103111 (A0A4R1R8Y3)
  L-alanine = D-alanine [RHEA:20249]
